# Nitrogen metabolism - Serratia surfactantfaciens
KEGG pathway ssur00910
Organism: Serratia surfactantfaciens (Prokaryotes > Bacteria > Enterobacteria > Serratia)
Genes are placed on KEGG's reference pathway by orthology. The organism may not use every step.
Only part of this genome's gene assignments is listed here.
Class: Metabolism > Energy metabolism

Dissimilatory nitrate reduction, nitrate => ammonia (module M00530, complete in this genome)
1. Nitrate => Nitrite. Nitrite + Acceptor + H2O <=> Nitrate + Reduced acceptor (R00798, EC 1.7.99.-). Catalysed by nitrate reductase / nitrite oxidoreductase, alpha subunit: ATE40_011035; nitrate reductase / nitrite oxidoreductase, beta subunit: ATE40_011030; nitrate reductase gamma subunit: ATE40_011020. Alternatively: Nitrate + Hydroquinone <=> Nitrite + Quinone + H2O (R09497, EC 1.7.5.1). Catalysed by nitrate reductase / nitrite oxidoreductase, alpha subunit: ATE40_011035; nitrate reductase / nitrite oxidoreductase, beta subunit: ATE40_011030; nitrate reductase gamma subunit: ATE40_011020.
2. Nitrite => Ammonia. Ammonia + 3 NAD+ + 2 H2O <=> Nitrite + 3 NADH + 3 H+ (R00787, EC 1.7.1.15). Catalysed by nitrite reductase (NADH) small subunit: nirD (ATE40_019365).

Further reactions
  Carbamoyl phosphate => Carbamate. ATP + Carbamate <=> ADP + Carbamoyl phosphate (R01395, EC 2.7.2.2). Catalysed by carbamate kinase: ATE40_002330.
  Ammonia => L-Glutamine. ATP + L-Glutamate + Ammonia <=> ADP + Orthophosphate + L-Glutamine (R00253, EC 6.3.1.2). Catalysed by glutamine synthetase: ATE40_020585.
  L-Glutamate <=> Ammonia. L-Glutamate + NAD+ + H2O <=> 2-Oxoglutarate + Ammonia + NADH + H+ (R00243, EC 1.4.1.3). Catalysed by glutamate dehydrogenase (NAD(P)+): ATE40_009025.
  L-Glutamate <=> Ammonia. L-Glutamate + NADP+ + H2O <=> 2-Oxoglutarate + Ammonia + NADPH + H+ (R00248, EC 1.4.1.13, 1.4.1.3, 1.4.1.4). Catalysed by glutamate dehydrogenase (NAD(P)+): ATE40_009025; glutamate dehydrogenase (NADP+): ATE40_019875; glutamate synthase (NADPH) large chain: ATE40_018070; glutamate synthase (NADPH) small chain: ATE40_018075.
  L-Glutamine => L-Glutamate. 2 L-Glutamate + NADP+ <=> L-Glutamine + 2-Oxoglutarate + NADPH + H+ (R00114, EC 1.4.1.13). Catalysed by glutamate synthase (NADPH) large chain: ATE40_018070; glutamate synthase (NADPH) small chain: ATE40_018075.
  CO2 => HCO3-. HCO3- + H+ <=> CO2 + H2O (R10092, EC 4.2.1.1). Catalysed by carbonic anhydrase: ATE40_017250.

Modules complete in this genome
  Dissimilatory nitrate reduction, nitrate => ammonia (M00530)
